MapMan bin: Protein translocation > chloroplast > inner envelope TIC translocation system > TIC-20 complex > component Tic20-I/IV
Species: Setaria italica
Database: MapMan bin assignment (PLAZA 5.0)
Identifier: 23.1.3.1.1
Parent bin: Protein translocation > chloroplast > inner envelope TIC translocation system > TIC-20 complex

Genes assigned to this bin (2):
- Seita.1G232300
- Seita.2G357700
